Organism: Allium sativum
Source: MapMan bin assignment (PLAZA 5.0)

Genes assigned to this bin (1):
- Asa5G05235

MapMan bin: Solute transport > channels > chloride anion channel (VCCN)
Identifier: 24.3.8
Parent bin: Solute transport > channels
